Organism: Pteropus alecto. Proteins placed by automatic annotation (unreviewed entries).

Sub-pathway: nicotinamide D-ribonucleotide from 5-phospho-alpha-D-ribose 1-diphosphate and nicotinamide
Step 1 of 1: nicotinamide phosphoribosyltransferase (EC 2.4.2.12). Genes: PAL_GLEAN10013455 (L5JPH0)
  beta-nicotinamide D-ribonucleotide + diphosphate = 5-phospho-alpha-D-ribose 1-diphosphate + nicotinamide + H(+) [RHEA:16149]

Sub-pathway: nicotinate D-ribonucleotide from nicotinate
Step 1 of 1: nicotinate phosphoribosyltransferase (EC 6.3.4.21). Genes: PAL_GLEAN10010442 (L5KJ65)
  5-phospho-alpha-D-ribose 1-diphosphate + nicotinate + ATP + H2O = nicotinate beta-D-ribonucleotide + ADP + phosphate + diphosphate [RHEA:36163]

Sub-pathway: quinolinate from L-kynurenine
Step 3 of 3: 3-hydroxyanthranilate 3,4-dioxygenase (EC 1.13.11.6). Genes: HAAO (PAL_GLEAN10021303, L5KU52)
  3-hydroxyanthranilate + O2 = (2Z,4Z)-2-amino-3-carboxymuconate 6-semialdehyde [RHEA:17953]

Sub-pathway: nicotinate D-ribonucleotide from quinolinate
Step 1 of 1: nicotinate-nucleotide diphosphorylase (carboxylating) (EC 2.4.2.19). Genes: PAL_GLEAN10011883 (L5KI18)
  nicotinate beta-D-ribonucleotide + CO2 + diphosphate = quinolinate + 5-phospho-alpha-D-ribose 1-diphosphate + 2 H(+) [RHEA:12733]

Sub-pathway: deamido-NAD(+) from nicotinate D-ribonucleotide
Step 1 of 1: nicotinate-nucleotide adenylyltransferase (EC 2.7.7.18); nicotinamide-nucleotide adenylyltransferase (EC 2.7.7.1). Genes: PAL_GLEAN10013022 (L5KG64), PAL_GLEAN10015929 (L5KZT6)
  nicotinate beta-D-ribonucleotide + ATP + H(+) = deamido-NAD(+) + diphosphate [RHEA:22860]
  beta-nicotinamide D-ribonucleotide + ATP + H(+) = diphosphate + NAD(+) [RHEA:21360]

Sub-pathway: NAD(+) from deamido-NAD(+) (L-Gln route)
Step 1 of 1: NAD(+) synthase (glutamine-hydrolyzing) (EC 6.3.5.1). Genes: PAL_GLEAN10011223 (L5KR23)
  deamido-NAD(+) + L-glutamine + ATP + H2O = L-glutamate + AMP + diphosphate + NAD(+) + H(+) [RHEA:24384]

Pathway: NAD(+) biosynthesis (cofactor biosynthesis) in Pteropus alecto.
